Glycolate biosynthesis in Candidatus Accumulibacter aalborgensis

Class: Organic acid metabolism. Proteins placed by automatic annotation (unreviewed entries).

Sub-pathway: glycolate from 2-phosphoglycolate
Step 1 of 1: phosphoglycolate phosphatase (EC 3.1.3.18). Genes: ACCAA_350150 (A0A1A8XQR0)
  2-phosphoglycolate + H2O = glycolate + phosphate [RHEA:14369]
